Glutamate metabolism in Enterococcus faecalis ERR2230084
Subsystem of AGORA2 Enterococcus faecalis ERR2230084, a genome-scale metabolic model of Enterococcus faecalis ERR2230084, version 2.01. It holds 5 reactions and 5 genes.

1. glutamate racemase, EC 5.1.1.3
   D-Glutamate <=> L-glutamate  (cytosol)
   Genes: ERR2230084.contigs.RAST.CDS.1515

2. Glutamine Synthetase, EC 6.3.1.2
   ATP + L-glutamate + Ammonium => ADP + L-glutamine + H+ + phosphate  (cytosol)
   Genes: ERR2230084.contigs.RAST.CDS.605

3. L-Glutamate:NADP+ oxidoreductase (transaminating), EC 1.4.1.13
   2 L-glutamate + NADP+ <=> 2-Oxoglutarate + L-glutamine + H+ + NADPH  (cytosol)
   Genes: (ERR2230084.contigs.RAST.CDS.1763 or ERR2230084.contigs.RAST.CDS.1783) and unknown gene

4. glutamate dehydrogenase (NADP), EC 1.4.1.4
   L-glutamate + H2O + NADP+ <=> 2-Oxoglutarate + H+ + NADPH + Ammonium  (cytosol)
   Genes: ERR2230084.contigs.RAST.CDS.2559

5. 1-pyrroline-5-carboxylate dehydrogenase, EC 1.5.1.12
   1-Pyrroline-5-carboxylate + 2 H2O + NAD+ => L-glutamate + H+ + NADH  (cytosol)

Genes: ERR2230084.contigs.RAST.CDS.605, ERR2230084.contigs.RAST.CDS.2559, ERR2230084.contigs.RAST.CDS.1763, ERR2230084.contigs.RAST.CDS.1783, ERR2230084.contigs.RAST.CDS.1515